Peptidoglycan biosynthesis in Streptomyces roseochromogenus subsp. oscitans DS 12.976

Class: Cell wall biogenesis. Proteins placed by automatic annotation (unreviewed entries).

Member: D-alanine--D-alanine ligase (EC 6.3.2.4). Genes: ddl (M878_12425, V6KXI9)
  2 D-alanine + ATP = D-alanyl-D-alanine + ADP + phosphate + H(+) [RHEA:11224]
Member: UDP-N-acetylmuramate dehydrogenase (EC 1.3.1.98). Genes: murB (M878_15660, V6KJ04), murB (M878_17315, V6KPV8)
  UDP-N-acetyl-alpha-D-muramate + NADP(+) = UDP-N-acetyl-3-O-(1-carboxyvinyl)-alpha-D-glucosamine + NADPH + H(+) [RHEA:12248]
Member: UDP-N-acetylmuramoyl-L-alanine--D-glutamate ligase (EC 6.3.2.9). Genes: murD (M878_33695, V6K2N7)
  UDP-N-acetyl-alpha-D-muramoyl-L-alanine + D-glutamate + ATP = UDP-N-acetyl-alpha-D-muramoyl-L-alanyl-D-glutamate + ADP + phosphate + H(+) [RHEA:16429]
Member: UDP-N-acetylglucosamine 1-carboxyvinyltransferase (EC 2.5.1.7). Genes: murA (M878_27985, V6K1B7)
  phosphoenolpyruvate + UDP-N-acetyl-alpha-D-glucosamine = UDP-N-acetyl-3-O-(1-carboxyvinyl)-alpha-D-glucosamine + phosphate [RHEA:18681]
Member: UDP-N-acetylmuramate--L-alanine ligase (EC 6.3.2.8). Genes: murC (M878_09725, V6KR18)
  UDP-N-acetyl-alpha-D-muramate + L-alanine + ATP = UDP-N-acetyl-alpha-D-muramoyl-L-alanine + ADP + phosphate + H(+) [RHEA:23372]
Member: UDP-N-acetylmuramoyl-L-alanyl-D-glutamate--2,6-diaminopimelate ligase (EC 6.3.2.13). Genes: murE (M878_33680, V6JVR7)
  UDP-N-acetyl-alpha-D-muramoyl-L-alanyl-D-glutamate + meso-2,6-diaminopimelate + ATP = UDP-N-acetyl-alpha-D-muramoyl-L-alanyl-gamma-D-glutamyl-meso-2,6-diaminopimelate + ADP + phosphate + H(+) [RHEA:23676]
Member: UDP-N-acetylmuramoyl-tripeptide--D-alanyl-D-alanine ligase (EC 6.3.2.10). Genes: murF (M878_33685, V6JTP4)
  D-alanyl-D-alanine + UDP-N-acetyl-alpha-D-muramoyl-L-alanyl-gamma-D-glutamyl-meso-2,6-diaminopimelate + ATP = UDP-N-acetyl-alpha-D-muramoyl-L-alanyl-gamma-D-glutamyl-meso-2,6-diaminopimeloyl-D-alanyl-D-alanine + ADP + phosphate + H(+) [RHEA:28374]
Member: phospho-N-acetylmuramoyl-pentapeptide-transferase (EC 2.7.8.13). Genes: mraY (M878_33690, V6JU14)
  UDP-N-acetyl-alpha-D-muramoyl-L-alanyl-gamma-D-glutamyl-meso-2,6-diaminopimeloyl-D-alanyl-D-alanine + di-trans,octa-cis-undecaprenyl phosphate = di-trans,octa-cis-undecaprenyl diphospho-N-acetyl-alpha-D-muramoyl-L-alanyl-D-glutamyl-meso-2,6-diaminopimeloyl-D-alanyl-D-alanine + UMP [RHEA:28386]
Member: undecaprenyldiphospho-muramoylpentapeptide beta-N-acetylglucosaminyltransferase (EC 2.4.1.227). Genes: murG (M878_33705, V6JVS2), murG (M878_03275, V6KVH1)
  di-trans,octa-cis-undecaprenyl diphospho-N-acetyl-alpha-D-muramoyl-L-alanyl-D-glutamyl-meso-2,6-diaminopimeloyl-D-alanyl-D-alanine + UDP-N-acetyl-alpha-D-glucosamine = di-trans,octa-cis-undecaprenyl diphospho-[N-acetyl-alpha-D-glucosaminyl-(1->4)]-N-acetyl-alpha-D-muramoyl-L-alanyl-D-glutamyl-meso-2,6-diaminopimeloyl-D-alanyl-D-alanine + UDP + H(+) [RHEA:31227]
Member: lipid II isoglutaminyl synthase (glutamine-hydrolyzing) (EC 6.3.5.13); glutaminase (EC 3.5.1.2). Genes: gatD (M878_38810, V6JLZ0)
  beta-D-GlcNAc-(1->4)-Mur2Ac(oyl-L-Ala-gamma-D-Glu-L-Lys-D-Ala-D-Ala)-di-trans,octa-cis-undecaprenyl diphosphate + L-glutamine + ATP + H2O = beta-D-GlcNAc-(1->4)-Mur2Ac(oyl-L-Ala-D-isoglutaminyl-L-Lys-D-Ala-D-Ala)-di-trans,octa-cis-undecaprenyl diphosphate + L-glutamate + ADP + phosphate + H(+) [RHEA:57928]
  L-glutamine + H2O = L-glutamate + NH4(+) [RHEA:15889]
Member: lipid II isoglutaminyl synthase (glutamine-hydrolyzing) (EC 6.3.5.13). Genes: murT (M878_38815, V6JV11)
  beta-D-GlcNAc-(1->4)-Mur2Ac(oyl-L-Ala-gamma-D-Glu-L-Lys-D-Ala-D-Ala)-di-trans,octa-cis-undecaprenyl diphosphate + L-glutamine + ATP + H2O = beta-D-GlcNAc-(1->4)-Mur2Ac(oyl-L-Ala-D-isoglutaminyl-L-Lys-D-Ala-D-Ala)-di-trans,octa-cis-undecaprenyl diphosphate + L-glutamate + ADP + phosphate + H(+) [RHEA:57928]
  beta-D-GlcNAc-(1->4)-Mur2Ac(oyl-L-Ala-gamma-D-O-P-Glu-L-Lys-D-Ala-D-Ala)-di-trans,octa-cis-undecaprenyl diphosphate + NH4(+) = beta-D-GlcNAc-(1->4)-Mur2Ac(oyl-L-Ala-D-isoglutaminyl-L-Lys-D-Ala-D-Ala)-di-trans,octa-cis-undecaprenyl diphosphate + phosphate + H(+) [RHEA:57932]
  beta-D-GlcNAc-(1->4)-Mur2Ac(oyl-L-Ala-gamma-D-Glu-L-Lys-D-Ala-D-Ala)-di-trans,octa-cis-undecaprenyl diphosphate + ATP = beta-D-GlcNAc-(1->4)-Mur2Ac(oyl-L-Ala-gamma-D-O-P-Glu-L-Lys-D-Ala-D-Ala)-di-trans,octa-cis-undecaprenyl diphosphate + ADP [RHEA:59488]
Other members. Genes: M878_43990 (V6JGA1), M878_43460 (V6JGV0), M878_33340 (V6K321), M878_26530 (V6K3I7), M878_13175 (V6KML3), M878_13170 (V6KPK3), M878_16880 (V6KQT4), M878_16130 (V6KS32), M878_07370 (V6KS68), M878_15810 (V6KSS9), M878_04005 (V6L3V8)
